Organism: Eragrostis curvula
Source: MapMan bin assignment (PLAZA 5.0)

Genes assigned to this bin (2):
- EJB05_21904
- EJB05_11784

MapMan bin: Cytoskeleton organisation > microfilament network > myosin microfilament-based motor protein activities > class VIII myosin
Identifier: 20.2.4.2
Parent bin: Cytoskeleton organisation > microfilament network > myosin microfilament-based motor protein activities
